VEGF signaling pathway - Tympanuchus pallidicinctus (lesser prairie-chicken)
KEGG pathway tpai04370
Organism: Tympanuchus pallidicinctus (lesser prairie-chicken) (Eukaryotes > Animals > Birds > Galliformes)
Genes are placed on KEGG's reference pathway by orthology. The organism may not use every step.
Class: Environmental Information Processing > Signal transduction

## Interactions and regulation (reference wiring, genes placed by orthology)
- Key: -> activation, -| inhibition, => induced expression, =| repressed expression, --- binding, -+- dissociation, ..> indirect effect, -/- lost interaction, ... state change.
- VEGFA -> KDR
- KDR -> SH2D2A; PLCG1/PLCG2/128091181 [PLCG1]
- PLCG1/PLCG2/128091181 [PLCG1] -> PRKCA via Diacylglycerol
- PLCG1/PLCG2/128091181 [PLCG1] --- SH2D2A

## Genes
- VEGFA (128076240): vascular endothelial growth factor [K05448]
- KDR (128080541): vascular endothelial growth factor receptor 2 isoform X1 [K05098; EC 2.7.10.1]
- SH2D2A (128090577): SH2 domain-containing protein 2A [K08273]
- PLCG1 (128081205): 1-phosphatidylinositol 4,5-bisphosphate phosphodiesterase gamma-1 isoform X1 [K01116; EC 3.1.4.11]
- 128091181: 1-phosphatidylinositol 4,5-bisphosphate phosphodiesterase gamma-1-like isoform X1 [K01116; EC 3.1.4.11]
- PLCG2 (128082052): LOW QUALITY PROTEIN: 1-phosphatidylinositol 4,5-bisphosphate phosphodiesterase gamma-2 [K05859; EC 3.1.4.11]
- PRKCA (128083108): protein kinase [K02677; EC 2.7.11.13]
